# Glmn
Organism: Mus musculus (translated from human by orthology)
Identifier: Q8BZM1
Protein name: Glomulin

Regulation collected from pathway and interaction resources:
Met activates (majority of sources) or inhibits Glmn [HPRD, Lit-BM-17, PhosphoPoint, SIGNOR, SignaLink3; PMID 11571281, 23331499]
Signalling regulators without a cited paper, each inhibits Glmn: Plcg1, Prkca, Prkcb, Prkce, Prkcz [Wang]
Foxp3 (Forkhead box protein P3) regulates transcription of Glmn [HTRIdb; PMID 20554955]
Binding partners, no direction known: Cul7 [HINT, InnateDB; PMID 12904573, 33961781]; Fkbp1a [HINT, HPRD, Lit-BM-17; PMID 11164950, 31490997, 8955134]; Fkbp4 [HINT, HPRD, HuRI, IntAct, Lit-BM-17; PMID 10051602, 11164950, 31490997, 33961781, 8955134, 32296183, 12604780, 25036637]; Itpr1 [Cui2007, Wang]; Nsfl1c [HPRD, SPIKE; PMID 16169070]; Rbx1 [HINT, HuRI, IntAct, Lit-BM-17; PMID 22405651, 22748924, 33961781, 32296183]; Ryr1 [Cui2007, Wang]